Pathway: Pentose phosphate pathway - Archaeoglobus veneficus
KEGG pathway ave00030
Organism: Archaeoglobus veneficus (Prokaryotes > Archaea > Methanobacteriota > Archaeoglobus)
Projected from a reference pathway through KEGG orthologs, so not all of it need apply to this organism.
Class: Metabolism > Carbohydrate metabolism

Pentose phosphate pathway, archaea, fructose-6P => ribose-5P (module M00580, complete in this genome)
1) D-Fructose 6-phosphate <=> D-arabino-Hex-3-ulose 6-phosphate. D-arabino-Hex-3-ulose 6-phosphate <=> D-Fructose 6-phosphate (R05339, EC 5.3.1.27). Catalysed by 6-phospho-3-hexuloisomerase: Arcve_0921; 3-hexulose-6-phosphate synthase / 6-phospho-3-hexuloisomerase: Arcve_1683.
2) D-arabino-Hex-3-ulose 6-phosphate <=> D-Ribulose 5-phosphate. D-Ribulose 5-phosphate + Formaldehyde <=> D-arabino-Hex-3-ulose 6-phosphate (R05338, EC 4.1.2.43). Catalysed by bifunctional enzyme Fae/Hps: Arcve_1411; 3-hexulose-6-phosphate synthase / 6-phospho-3-hexuloisomerase: Arcve_1683.
3) D-Ribulose 5-phosphate <=> D-Ribose 5-phosphate. D-Ribose 5-phosphate <=> D-Ribulose 5-phosphate (R01056, EC 5.3.1.6). Catalysed by ribose 5-phosphate isomerase A: Arcve_1321.

Further reactions
- D-Fructose 6-phosphate <=> alpha-D-Glucose 6-phosphate. alpha-D-Glucose 6-phosphate <=> D-Fructose 6-phosphate (R13199, EC 5.3.1.9). Catalysed by glucose-6-phosphate isomerase, archaeal: Arcve_1378.
- alpha-D-Glucose 6-phosphate <=> beta-D-Glucose 6-phosphate (R02739, EC 5.3.1.9). Catalysed by glucose-6-phosphate isomerase, archaeal: Arcve_1378.
- D-Fructose 1,6-bisphosphate <=> D-Glyceraldehyde 3-phosphate. D-Fructose 1,6-bisphosphate <=> Glycerone phosphate + D-Glyceraldehyde 3-phosphate (R01068, EC 4.1.2.13). Catalysed by fructose 1,6-bisphosphate aldolase/phosphatase: Arcve_0905; fructose-bisphosphate aldolase, class I: Arcve_0430; fructose-bisphosphate aldolase / 2-amino-3,7-dideoxy-D-threo-hept-6-ulosonate synthase: Arcve_1168.
- D-Ribose 5-phosphate <=> 5-Phospho-alpha-D-ribose 1-diphosphate. ATP + D-Ribose 5-phosphate <=> AMP + 5-Phospho-alpha-D-ribose 1-diphosphate (R01049, EC 2.7.6.1). Catalysed by ribose-phosphate pyrophosphokinase: Arcve_1532, Arcve_1616.
- D-Glyceraldehyde => D-Glycerate. D-Glyceraldehyde + H2O + Oxidized ferredoxin <=> D-Glycerate + H+ + Reduced ferredoxin (R08571, EC 1.2.7.5). Catalysed by aldehyde:ferredoxin oxidoreductase: Arcve_0051, Arcve_1916.
- D-Fructose 1,6-bisphosphate => D-Fructose 6-phosphate. D-Fructose 1,6-bisphosphate + H2O <=> D-Fructose 6-phosphate + Orthophosphate (R00762, EC 3.1.3.11). Catalysed by fructose 1,6-bisphosphate aldolase/phosphatase: Arcve_0905.
- alpha-D-Glucose 6-phosphate <=> beta-D-Fructose 6-phosphate (R02740, EC 5.3.1.9). Catalysed by glucose-6-phosphate isomerase, archaeal: Arcve_1378.
- alpha-D-Ribose 1-phosphate <=> D-Ribose 5-phosphate (R01057, EC 5.4.2.2). Catalysed by phosphomannomutase / phosphoglucomutase: Arcve_1188.
- D-Ribose 1,5-bisphosphate <=> D-Ribulose 1,5-bisphosphate (R10555, EC 5.3.1.29). Catalysed by ribose 1,5-bisphosphate isomerase: Arcve_0806.

Modules complete in this genome
- PRPP biosynthesis, ribose-5P => PRPP (M00005)
- Pentose phosphate pathway, archaea, fructose-6P => ribose-5P (M00580)
- Pentose bisphosphate pathway (nucleoside degradation), archaea, nucleoside/NMP => 3-PGA/glycerone phosphate (M00968)
